Organism: Arabidopsis thaliana
Source: MapMan bin assignment (Mercator4 X4, Ensembl Plants 39)

GANP/SAC3 scaffold component (3):
- SAC3A (SAC3/GANP/Nin1/mts3/eIF-3 p25 family)
- SAC3B (SAC3/GANP/Nin1/mts3/eIF-3 p25 family)
- SAC3C (SAC3/GANP/Nin1/mts3/eIF-3 p25 family)

PCID2/Thp1 component (1):
EER5

CEN centrin component (1):
- CEN2

DSS1/Sem1 component (2):
- DSS1(I) (deletion of SUV3 suppressor 1(I))
- DSS1(V) (DSS1 homolog on chromosome V)

MapMan bin: RNA processing > messenger ribonucleoprotein particle (mRNP) > mRNP export > TREX-2 mRNP trafficking complex
Identifier: 16.9.1.2
Parent bin: RNA processing > messenger ribonucleoprotein particle (mRNP) > mRNP export
Child terms with annotated genes: RNA processing > messenger ribonucleoprotein particle (mRNP) > mRNP export > TREX-2 mRNP trafficking complex > GANP/SAC3 scaffold component (3); RNA processing > messenger ribonucleoprotein particle (mRNP) > mRNP export > TREX-2 mRNP trafficking complex > PCID2/Thp1 component (1); RNA processing > messenger ribonucleoprotein particle (mRNP) > mRNP export > TREX-2 mRNP trafficking complex > CEN centrin component (1); RNA processing > messenger ribonucleoprotein particle (mRNP) > mRNP export > TREX-2 mRNP trafficking complex > DSS1/Sem1 component (2)
